AGORA2 Granulicatella adiacens ATCC 49175: Thiamine metabolism
Organism: Granulicatella adiacens ATCC 49175
5 reactions and 6 genes.
Reactions are grouped by the subsystem they have in other AGORA2 strains.

reaction | equation | compartment | EC | gene rule | PMID
tRNA uracil 4-sulfurtransferase | Adenylyl-[ThiS protein] + S-sulfanylcysteine-[IscS protein] + NADPH ⇌ AMP + HS-[IscS protein] + NADP+ + Thiocarboxy-[ThiS protein] | cytoplasm | - | 638301.3.68_15.peg | -
thiazole phosphate synthesis | ATP + L-cysteine + 1-deoxy-D-xylulose 5-phosphate + L-tyrosine → 4-Hydroxy-benzyl alcohol + 4-Methyl-5-(2-phosphoethyl)-thiazole + L-alanine + AMP + CO2 + H2O + H+ + Diphosphate | cytoplasm | - | unknown genes and (g.2710.peg.1147 or g.2710.peg.1110) and unknown genes | -
Thiamin Pyrophosphokinase (Ec 2.7.6.2) | ATP + Thiamin → AMP + H+ + Thiamine diphosphate | cytoplasm | 2.7.6.2 | g.2710.peg.985 | -
thiaminase | H2O + Thiamin → 4-Amino-5-hydroxymethyl-2-methylpyrimidine + 4-Methyl-5-(2-hydroxyethyl)-thiazole + H+ | cytoplasm | 3.5.99.2 | g.2710.peg.306 | -
thiamine-phosphate kinase | ATP + Thiamin monophosphate → ADP + Thiamine diphosphate | cytoplasm | 2.7.4.16 | g.2710.peg.906 | -

Genes: 638301.3.68_15.peg, g.2710.peg.1147, g.2710.peg.1110, g.2710.peg.985, g.2710.peg.306, g.2710.peg.906